DNA replication in Corynebacterium qintianiae

Class: Genetic information processing. Proteins placed by automatic annotation (unreviewed entries).

Member: ribonucleoside-diphosphate reductase (EC 1.17.4.1). Genes: nrdE (G7Y29_08695, A0A7T0KMU1), nrdF (G7Y29_08685, A0A7T0PFK5)
  a 2'-deoxyribonucleoside 5'-diphosphate + [thioredoxin]-disulfide + H2O = a ribonucleoside 5'-diphosphate + [thioredoxin]-dithiol [RHEA:23252]
